Pathway: Carbon fixation pathways in prokaryotes - Sulfurovum lithotrophicum
KEGG pathway slh00720
Organism: Sulfurovum lithotrophicum (Prokaryotes > Bacteria > Campylobacterota > Sulfurovum)
Projected from a reference pathway through KEGG orthologs, so not all of it need apply to this organism.
Class: Metabolism > Energy metabolism

[Phosphate acetyltransferase-acetate kinase pathway, acetyl-CoA => acetate (module M00579, complete in this genome)]
Step 1: Acetyl-CoA <=> Acetyl phosphate. Acetyl-CoA + Orthophosphate <=> CoA + Acetyl phosphate (R00230, EC 2.3.1.8). Catalysed by phosphate acetyltransferase: YH65_02065.
Step 2: Acetyl phosphate <=> Acetate. ATP + Acetate <=> ADP + Acetyl phosphate (R00315, EC 2.7.2.1). Catalysed by acetate kinase: YH65_02060.

[Reductive citrate cycle (Arnon-Buchanan cycle) (module M00173, partly present)]
Step 1: Acetyl-CoA => Pyruvate. 2 Reduced ferredoxin + Acetyl-CoA + CO2 + 2 H+ <=> 2 Oxidized ferredoxin + Pyruvate + CoA (R01196, EC 1.2.7.1, 1.2.7.11). Catalysed by pyruvate ferredoxin oxidoreductase alpha subunit: YH65_10060; pyruvate ferredoxin oxidoreductase beta subunit: YH65_10055; pyruvate ferredoxin oxidoreductase delta subunit: porD (YH65_10065); pyruvate ferredoxin oxidoreductase gamma subunit: porC (YH65_10070); 2-oxoglutarate/2-oxoacid ferredoxin oxidoreductase subunit alpha: YH65_08250; 2-oxoglutarate/2-oxoacid ferredoxin oxidoreductase subunit beta: YH65_08245. Alternatively: Pyruvate + CoA + Oxidized flavodoxin <=> Acetyl-CoA + CO2 + Reduced flavodoxin (R10866, EC 1.2.8.1). Catalysed by pyruvate synthase (flavodoxin) subunit A: YH65_10060; pyruvate synthase (flavodoxin) subunit B: YH65_10055; pyruvate synthase (flavodoxin) subunit C: porC; pyruvate synthase (flavodoxin) subunit D: porD.
Step 2: Pyruvate => Phosphoenolpyruvate. ATP + Pyruvate + H2O <=> AMP + Phosphoenolpyruvate + Orthophosphate (R00199, EC 2.7.9.2). Catalysed by pyruvate, water dikinase: YH65_05885.
Step 3: Phosphoenolpyruvate => Oxaloacetate. Reaction R00345. No gene is listed for this step.
* Alternative to steps 2-3: Pyruvate => Oxaloacetate. ATP + Pyruvate + HCO3- <=> ADP + Orthophosphate + Oxaloacetate (R00344, EC 6.4.1.1). Catalysed by pyruvate carboxylase subunit B: YH65_06485.
Step 4: Oxaloacetate => (S)-Malate. (S)-Malate + NAD+ <=> Oxaloacetate + NADH + H+ (R00342, EC 1.1.1.37). Catalysed by malate dehydrogenase: YH65_08285, YH65_08290.
Step 5: (S)-Malate <=> Fumarate. (S)-Malate <=> Fumarate + H2O (R01082, EC 4.2.1.2). Catalysed by fumarate hydratase subunit alpha: YH65_08280; fumarate hydratase subunit beta: YH65_08275; fumarate hydratase, class II: fumC (YH65_08270).
Step 6: Fumarate <=> Succinate. Quinone + Succinate <=> Hydroquinone + Fumarate (R02164, EC 1.3.5.1). Catalysed by succinate dehydrogenase flavoprotein subunit: YH65_09145; succinate dehydrogenase flavoprotein subunit: YH65_05815; succinate dehydrogenase iron-sulfur subunit: YH65_05820; succinate dehydrogenase cytochrome b subunit: YH65_05825; succinate dehydrogenase iron-sulfur subunit: frdB (YH65_09140); succinate dehydrogenase subunit C: YH65_09150.
Step 7: Succinate => Succinyl-CoA. ATP + Succinate + CoA <=> ADP + Orthophosphate + Succinyl-CoA (R00405, EC 6.2.1.5). Catalysed by succinyl-CoA synthetase alpha subunit: YH65_08260; succinyl-CoA synthetase beta subunit: sucC (YH65_08265).
Step 8: Succinyl-CoA => 2-Oxoglutarate. 2 Reduced ferredoxin + Succinyl-CoA + CO2 + 2 H+ <=> 2 Oxidized ferredoxin + 2-Oxoglutarate + CoA (R01197, EC 1.2.7.11, 1.2.7.3). Catalysed by 2-oxoglutarate/2-oxoacid ferredoxin oxidoreductase subunit alpha: YH65_08250; 2-oxoglutarate/2-oxoacid ferredoxin oxidoreductase subunit beta: YH65_08245; 2-oxoglutarate ferredoxin oxidoreductase subunit delta: oorD (YH65_08255); 2-oxoglutarate ferredoxin oxidoreductase subunit gamma: oorC (YH65_08240).
Step 9: 2-Oxoglutarate => Isocitrate. Isocitrate + NADP+ <=> 2-Oxoglutarate + CO2 + NADPH + H+ (R00267, EC 1.1.1.42). Catalysed by isocitrate dehydrogenase: YH65_08295.
Step 10: Isocitrate => cis-Aconitate. Isocitrate <=> cis-Aconitate + H2O (R01900, EC 4.2.1.3). Catalysed by aconitate hydratase 2 / 2-methylisocitrate dehydratase: YH65_04080.
Step 11: cis-Aconitate => Citrate. Citrate <=> cis-Aconitate + H2O (R01325, EC 4.2.1.3). Catalysed by aconitate hydratase 2 / 2-methylisocitrate dehydratase: YH65_04080.
Step 12: Citrate => (3S)-Citryl-CoA. Reaction R01322. No gene is listed for this step.
Step 13: (3S)-Citryl-CoA => Oxaloacetate + Acetyl-CoA. Reaction R00354. No gene is listed for this step.
* Alternative to steps 12-13: Citrate => Acetyl-CoA. ATP + Citrate + CoA <=> ADP + Orthophosphate + Acetyl-CoA + Oxaloacetate (R00352, EC 2.3.3.8). Catalysed by ATP-citrate lyase alpha-subunit: YH65_08435; ATP-citrate lyase beta-subunit: YH65_08440.

[Further reactions]
* Acetyl-CoA => Malonyl-CoA. ATP + Acetyl-CoA + HCO3- <=> ADP + Orthophosphate + Malonyl-CoA (R00742, EC 6.4.1.2). Catalysed by acetyl-CoA carboxylase carboxyl transferase subunit alpha: YH65_00830; acetyl-CoA carboxylase carboxyl transferase subunit beta: YH65_07410.
* CO2 => Formate. Formate + NADP+ <=> CO2 + NADPH + H+ (R00134, EC 1.17.1.10). Catalysed by formate dehydrogenase (NADP+) beta subunit: YH65_00465.
* 10-Formyltetrahydrofolate => 5,10-Methenyltetrahydrofolate. 5,10-Methenyltetrahydrofolate + H2O <=> 10-Formyltetrahydrofolate + H+ (R01655, EC 3.5.4.9). Catalysed by methylenetetrahydrofolate dehydrogenase (NADP+) / methenyltetrahydrofolate cyclohydrolase: YH65_05065.
* 5,10-Methenyltetrahydrofolate => 5,10-Methylenetetrahydrofolate. 5,10-Methylenetetrahydrofolate + NADP+ <=> 5,10-Methenyltetrahydrofolate + NADPH (R01220, EC 1.5.1.5). Catalysed by methylenetetrahydrofolate dehydrogenase (NADP+) / methenyltetrahydrofolate cyclohydrolase: YH65_05065.
* Acetate => Acetyl-CoA. ATP + Acetate + CoA <=> AMP + Diphosphate + Acetyl-CoA (R00235, EC 6.2.1.1). Catalysed by acetyl-CoA synthetase: YH65_05995, YH65_06800.

[Modules complete in this genome]
* Phosphate acetyltransferase-acetate kinase pathway, acetyl-CoA => acetate (M00579)
